# Calcium signaling pathway - Coturnix japonica (Japanese quail)
KEGG pathway cjo04020
Organism: Coturnix japonica (Japanese quail) (Eukaryotes > Animals > Birds > Galliformes)
The steps and any description are KEGG's general ones. This genome's genes are matched to them by orthology.
Class: Environmental Information Processing > Signal transduction

Interactions and regulation (reference wiring, genes placed by orthology)
* Key: -> activation, -| inhibition, => induced expression, =| repressed expression, --- binding, -+- dissociation, ..> indirect effect, -/- lost interaction, ... state change.
* SLC8A2/SLC8A3/SLC8A1 is linked to Sodium cation and Calcium cation (relation type not given)
* Calcium cation is linked to PLCD1/PLCD4/PLCD3 and MCU (relation type not given)
* PLCD1/PLCD4/PLCD3 is linked to ITPR1/ITPR2/ITPR3 via D-myo-Inositol 1,4,5-trisphosphate
* PLCD1/PLCD4/PLCD3 is linked to PRKCA/PRKCB/PRKCG via Diacylglycerol
* ITPR1/ITPR2/ITPR3 is linked to Calcium cation (relation type not given)
* PRKCA/PRKCB/PRKCG is linked to Calcium cation (relation type not given)
* CHRM3 group (CHRM3, CHRM5, ADRB1, ADRB2, ADRB3, DRD1, HRH2, HTR4, HTR5A, HTR6, HTR7, ADORA2A, ADORA2B, DRD5, 107313986 [HRH2], 107314079 [HTR7], 107316112 [DRD5]) -> GNAS/GNAL
* GNAS/GNAL -> ADCY1 group (ADCY1, ADCY2, ADCY3, ADCY7, ADCY8, ADCY9)
* ADCY1 group is linked to PRKACB via 3',5'-Cyclic AMP
* PRKACB -| PLN (phosphorylation)
* PLN -| ATP2A3/ATP2A2
* ATP2A3/ATP2A2 is linked to Calcium cation (relation type not given)
* ATP2B1/ATP2B4/ATP2B2 is linked to Calcium cation (relation type not given)
* STIM1/STIM2 -> ORAI1/ORAI2
* ORAI1/ORAI2 is linked to Calcium cation (relation type not given)
* SLN -| ATP2A3/ATP2A2
* The complex of VDAC1/VDAC2/VDAC3 + PPIF + SLC25A6/SLC25A5/SLC25A4 is linked to Calcium cation (relation type not given)
* TNNC1/TNNC2 is linked to Calcium cation (relation type not given)
* CACNA1C/CACNA1D/CACNA1S is linked to Calcium cation (relation type not given)
* CACNA1C/CACNA1D/CACNA1S -> RYR2/RYR3
* RYR2/RYR3 is linked to Calcium cation (relation type not given)
* CACNA1B/CACNA1E is linked to Calcium cation (relation type not given)
* CACNA1G/CACNA1H/CACNA1I is linked to Calcium cation (relation type not given)
* CHRNA7 group (CHRNA7, GRIN1, GRIN2A, GRIN2B, GRIN2C, GRIN3A, GRIN3B, P2RX1, P2RX2, P2RX3, P2RX4, P2RX5, P2RX6, P2RX7, 107306401 [CHRNA7], 107307479 [GRIN2D]) is linked to Calcium cation (relation type not given)
* PHKG1 group (PHKG1, PHKA1, PHKB, PHKA2) --- CALM1 group (CALM1, CALM2, CALML4, 107312134 [CALM])
* CALM1 group -> MYLK4 group (MYLK4, MYLK, MYLK3, MYLK2, 107325036 [MYLK]); PDE1C/PDE1A/PDE1B; ADCY1/ADCY3/ADCY8
* CALM1 group is linked to Calcium cation (relation type not given)
* CALM1 group --- NOS1/NOS2/NOS3
* PPP3CC group (PPP3CC, PPP3CA, PPP3CB, PPP3R1) --- CALM1 group
* PPP3CC group -> NFATC1/NFATC2/NFATC3; TFEB (dephosphorylation)
* CAMK1D group (CAMK1D, CAMK1G, CAMK1, CAMK2D, CAMK2G, CAMK2B, CAMK2A, CAMK4, 107325456 [CAMK4]) --- CALM1 group
* EGF group (EGF, TGFA, PDGFA, PDGFB, PDGFD, PDGFC, FGF1, FGF2, FGF9, FGF4, FGF3, FGF8, FGF5, FGF20, FGF16, FGF18, FGF7, FGF22, FGF10, FGF19, FGF23, VEGFA, VEGFD, VEGFC, NGF, HGF, MST1, GDNF) -> EGFR group (EGFR, ERBB2, ERBB3, ERBB4, PDGFRA, PDGFRB, FGFR1, FGFR2, FGFR3, FGFR4, FLT1, FLT4, KDR, NTRK1, NTRK2, NTRK3, MET, MST1R, RET, 107312792 [FLT1])
* EGFR group -> PLCG1/PLCG2/107310620 [PLCG1]
* PLCG1/PLCG2/107310620 [PLCG1] is linked to ITPR1/ITPR2/ITPR3 via D-myo-Inositol 1,4,5-trisphosphate
* PLCG1/PLCG2/107310620 [PLCG1] is linked to PRKCA/PRKCB/PRKCG via Diacylglycerol
* F2R group (F2R, BDKRB1, BDKRB2, CHRM2, CHRM3, ADRA1A, ADRA1B, ADRA1D, HRH1, HTR2A, HTR2C, HTR2B, AGTR1, GRPR, CCKAR, CCKBR, CXCR4, EDNRA, EDNRB, NTSR1, TACR1, TACR2, TACR3, AVPR1A, AVPR1B, OXTR, LHCGR, PTGER3, PTGFR, TBXA2R, PTAFR, TRHR, CYSLTR1, CYSLTR2, GRM1, GRM5, 107312830 [EDNRB]) -> GNA11/GNA14/107306232 [GNAQ]
* GNA11/GNA14/107306232 [GNAQ] -> PLCB3 group (PLCB3, PLCB4, PLCB1, PLCB2)
* PLCB3 group is linked to ITPR1/ITPR2/ITPR3 via D-myo-Inositol 1,4,5-trisphosphate
* PLCB3 group is linked to PRKCA/PRKCB/PRKCG via Diacylglycerol
* 107319229 [TRBV]/107319258 [TRBV] -> PLCG1/PLCG2/107310620 [PLCG1]
* PLCE1 is linked to ITPR1/ITPR2/ITPR3 via D-myo-Inositol 1,4,5-trisphosphate
* PLCE1 is linked to PRKCA/PRKCB/PRKCG via Diacylglycerol
* PLCE1 is linked to 3',5'-Cyclic AMP (relation type not given)
* PLCZ1 is linked to ITPR1/ITPR2/ITPR3 via D-myo-Inositol 1,4,5-trisphosphate
* PLCZ1 is linked to PRKCA/PRKCB/PRKCG via Diacylglycerol
* CASQ1/CASQ2 --- the complex of TRDN + ASPH + RYR2/RYR3
* PTK2B is linked to Calcium cation (relation type not given)
* CD38 is linked to RYR2/RYR3 via Cyclic ADP-ribose
* CD38 is linked to ATP and NADH (relation type not given)
* CD38 is linked to TPCN1/TPCN2 via Nicotinic acid adenine dinucleotide phosphate
* TPCN1/TPCN2 is linked to Calcium cation (relation type not given)
* SPHK1 is linked to Sphingosine 1-phosphate (relation type not given)
* 1-Phosphatidyl-1D-myo-inositol 3,5-bisphosphate is linked to TPCN1/TPCN2 and MCOLN2/MCOLN3 (relation type not given)
* MCOLN2/MCOLN3 is linked to Calcium cation (relation type not given)
* ITPKB/ITPKA is linked to Calcium cation (relation type not given)

Genes
* SLC8A2 (107307098): sodium/calcium exchanger 2 [K05849]
* SLC8A3 (107314907): sodium/calcium exchanger 3 isoform X3 [K05849]
* SLC8A1 (107310925): sodium/calcium exchanger 1 isoform X1 [K05849]
* ATP2B1 (107311305): plasma membrane calcium-transporting ATPase 1 isoform X1 [K05850; EC 7.2.2.10]
* ATP2B4 (107324889): plasma membrane calcium-transporting ATPase 4 isoform X1 [K05850; EC 7.2.2.10]
* ATP2B2 (107319666): plasma membrane calcium-transporting ATPase 2 isoform X1 [K05850; EC 7.2.2.10]
* CHRM3 (107311351): muscarinic acetylcholine receptor M3 isoform X1 [K04131]
* CHRM5 (107314936): muscarinic acetylcholine receptor M5 [K04133]
* ADORA2A (107321476): adenosine receptor A2a [K04266]
* ADORA2B (107322414): adenosine receptor A2b [K04267]
* ADRB1 (107316142): beta-1 adrenergic receptor [K04141]
* ADRB2 (107320450): beta-2 adrenergic receptor [K04142]
* ADRB3 (107323791): beta-3 adrenergic receptor [K04143]
* DRD1 (107320379): D(1A) dopamine receptor [K04144]
* 107316112: D(1) dopamine receptor-like [K05840]
* DRD5 (107313843): D(1B) dopamine receptor [K05840]
* 107313986: octopamine receptor-like [K04150]
* HRH2 (107320495): histamine H2 receptor isoform X2 [K04150]
* HTR4 (107320351): 5-hydroxytryptamine receptor 4 isoform X1 [K04160]
* HTR5A (107308726): 5-hydroxytryptamine receptor 5A [K04161]
* HTR6 (107323333): 5-hydroxytryptamine receptor 6 isoform X2 [K04162]
* HTR7 (107315935): 5-hydroxytryptamine receptor 7 isoform X1 [K04163]
* 107314079: 5-hydroxytryptamine receptor 7-like [K04163]
* GNAS (107323051): guanine nucleotide-binding protein G(s) subunit alpha isoform X1 [K04632]
* GNAL (107310002): guanine nucleotide-binding protein G(olf) subunit alpha isoform X2 [K04633]
* ADCY1 (107309766): adenylate cyclase type 1 [K08041; EC 4.6.1.1]
* ADCY2 (107309543): LOW QUALITY PROTEIN: adenylate cyclase type 2 [K08042; EC 4.6.1.1]
* ADCY3 (107312346): adenylate cyclase type 3 isoform X3 [K08043; EC 4.6.1.1]
* ADCY7 (107319017): adenylate cyclase type 7 isoform X1 [K08047; EC 4.6.1.1]
* ADCY8 (107310566): adenylate cyclase type 8 isoform X1 [K08048; EC 4.6.1.1]
* ADCY9 (107320968): adenylate cyclase type 9 isoform X1 [K08049; EC 4.6.1.1]
* PRKACB (107317471): cAMP-dependent protein kinase catalytic subunit beta isoform X1 [K04345; EC 2.7.11.11]
* PLN (107311818): cardiac phospholamban [K05852]
* SLN (107308367): sarcolipin [K22642]
* ATP2A3 (107322650): sarcoplasmic/endoplasmic reticulum calcium ATPase 3 isoform X1 [K05853; EC 7.2.2.10]
* ATP2A2 (107321126): sarcoplasmic/endoplasmic reticulum calcium ATPase 2 isoform X1 [K05853; EC 7.2.2.10]
* STIM1 (107308588): stromal interaction molecule 1 isoform X2 [K16059]
* STIM2 (107313959): stromal interaction molecule 2 isoform X1 [K18196]
* ORAI1 (107321339): calcium release-activated calcium channel protein 1 isoform X1 [K16056]
* ORAI2 (107322460): protein orai-2 [K16057]
* CACNA1C (107315213): voltage-dependent L-type calcium channel subunit alpha-1C [K04850]
* CACNA1D (107319871): voltage-dependent L-type calcium channel subunit alpha-1D isoform X1 [K04851]
* CACNA1S (107324611): voltage-dependent L-type calcium channel subunit alpha-1S [K04857]
* CACNA1B (107321666): voltage-dependent N-type calcium channel subunit alpha-1B [K04849]
* CACNA1E (107317272): voltage-dependent R-type calcium channel subunit alpha-1E isoform X1 [K04852]
* CACNA1G (107322311): voltage-dependent T-type calcium channel subunit alpha-1G isoform X1 [K04854]
* CACNA1H (107320719): voltage-dependent T-type calcium channel subunit alpha-1H [K04855]
* CACNA1I (107312764): voltage-dependent T-type calcium channel subunit alpha-1I [K04856]
* CHRNA7 (107318653): neuronal acetylcholine receptor subunit alpha-7 precursor [K04809]
* 107306401: neuronal acetylcholine receptor subunit alpha-7-like isoform X1 [K04809]
* GRIN1 (107321672): glutamate receptor ionotropic, NMDA 1 isoform X1 [K05208]
* GRIN2A (107320868): glutamate receptor ionotropic, NMDA 2A [K05209]
* GRIN2B (107313627): glutamate receptor ionotropic, NMDA 2B isoform X1 [K05210]
* GRIN2C (107322357): glutamate receptor ionotropic, NMDA 2C isoform X1 [K05211]
* 107307479: glutamate receptor ionotropic, NMDA 2D-like [K05212]
* GRIN3A (107306560): glutamate receptor ionotropic, NMDA 3A [K05213]
* GRIN3B (107325428): glutamate receptor ionotropic, NMDA 3B isoform X1 [K05214]
* P2RX1 (107322652): P2X purinoceptor 1 [K05215]
* P2RX2 (107321092): P2X purinoceptor 2 [K05216]
* P2RX3 (107314411): P2X purinoceptor 3 [K05217]
* P2RX4 (107321119): P2X purinoceptor 4 isoform X1 [K05218]
* P2RX5 (107322399): P2X purinoceptor 5 isoform X1 [K05219]
* P2RX6 (107321406): P2X purinoceptor 6 [K05221]
* P2RX7 (107321117): P2X purinoceptor 7 [K05220]
* RYR2 (107311396): ryanodine receptor 2 [K04962]
* RYR3 (107314933): ryanodine receptor 3 isoform X3 [K04963]
* TRDN (107311774): triadin [K23449]
* TRDN (107311874): triadin isoform X1 [K23449]
* CASQ1 (107324325): calsequestrin-1 [K23468]
* CASQ2 (107319840): calsequestrin-2 isoform X1 [K23445]
* ASPH (107310216): LOW QUALITY PROTEIN: aspartyl/asparaginyl beta-hydroxylase [K00476; EC 1.14.11.16]
* CYSLTR1 (107312632): cysteinyl leukotriene receptor 1 [K04322]
* CYSLTR2 (107308155): cysteinyl leukotriene receptor 2 [K04323]
* CHRM2 (107315784): muscarinic acetylcholine receptor M2 [K04130]
* ADRA1A (107323705): alpha-1A adrenergic receptor [K04135]
* ADRA1B (107320332): alpha-1B adrenergic receptor [K04136]
* ADRA1D (107314122): alpha-1D adrenergic receptor isoform X1 [K04137]
* AGTR1 (107318295): type-1 angiotensin II receptor [K04166]
* EDNRA (107313165): endothelin-1 receptor [K04197]
* 107312830: endothelin B receptor-like precursor [K04198]
* EDNRB (107308043): endothelin receptor type B [K04198]
* F2R (107306072): proteinase-activated receptor 1 [K03914]
* GRM1 (107311576): metabotropic glutamate receptor 1 isoform X1 [K04603]
* GRM5 (107308455): metabotropic glutamate receptor 5 isoform X1 [K04604]
* GRPR (107325508): gastrin-releasing peptide receptor [K04169]
* HRH1 (107319727): histamine H1 receptor [K04149]
* HTR2A (107308144): 5-hydroxytryptamine receptor 2A [K04157]
* HTR2C (107312619): 5-hydroxytryptamine receptor 2C isoform X1 [K04157]
* HTR2B (107318169): 5-hydroxytryptamine receptor 2B [K04157]
* LHCGR (107310840): lutropin-choriogonadotropic hormone receptor isoform X1 [K04248]
* NTSR1 (107323005): neurotensin receptor type 1 [K04211]
* OXTR (107320019): oxytocin receptor [K04229]
* AVPR1A (107310077): vasopressin V1a receptor [K04226]
* AVPR1B (107324885): vasopressin V1b receptor [K04227]
* PTAFR (107323932): platelet-activating factor receptor [K04279]
* PTGER3 (107317811): prostaglandin E2 receptor EP3 subtype [K04260]
* PTGFR (107317568): prostaglandin F2-alpha receptor isoform X1 [K04262]
* BDKRB1 (107315220): B1 bradykinin receptor [K03915]
* BDKRB2 (107315219): B2 bradykinin receptor isoform X1 [K03916]
* TACR1 (107323715): substance-P receptor [K04222]
* TACR2 (107315733): substance-K receptor [K04223]
* TACR3 (107313318): neuromedin-K receptor [K04224]
* TBXA2R (107325502): thromboxane A2 receptor [K04264]
* TRHR (107310405): thyrotropin-releasing hormone receptor isoform X1 [K04282]
* CCKAR (107314074): cholecystokinin receptor type A [K04194]
* CCKBR (107308613): gastrin/cholecystokinin type B receptor [K04195]
* CXCR4 (107316951): C-X-C chemokine receptor type 4 [K04189]
* 107306232: guanine nucleotide-binding protein G(q) subunit alpha [K04634]
* GNA11 (107325609): guanine nucleotide-binding protein subunit alpha-11 [K04635]
* GNA14 (107306238): guanine nucleotide-binding protein subunit alpha-14 isoform X1 [K04636]
* EGF (107313609): pro-epidermal growth factor isoform X1 [K04357]
* TGFA (107323712): protransforming growth factor alpha isoform X1 [K08774]
* PDGFA (107320713): platelet-derived growth factor subunit A isoform X1 [K04359]
* PDGFB (107312675): platelet-derived growth factor subunit B [K17386]
* PDGFD (107308377): platelet-derived growth factor D isoform X1 [K05450]
* PDGFC (107313060): platelet-derived growth factor C [K05450]
* FGF1 (107320055): fibroblast growth factor 1 isoform X1 [K18496]
* FGF2 (107313543): fibroblast growth factor 2 isoform X1 [K18497]
* FGF9 (107308312): fibroblast growth factor 9 [K04358]
* FGF4 (107314467): fibroblast growth factor 4 [K04358]
* FGF3 (107314469): fibroblast growth factor 3 [K04358]
* FGF8 (107315948): fibroblast growth factor 8 isoform X1 [K04358]
* FGF5 (107313516): fibroblast growth factor 5 isoform X1 [K04358]
* FGF20 (107313688): fibroblast growth factor 20 [K04358]
* FGF16 (107312883): fibroblast growth factor 16 [K04358]
* FGF18 (107320505): fibroblast growth factor 18 isoform X1 [K04358]
* FGF7 (107318735): fibroblast growth factor 7 isoform X1 [K04358]
* FGF22 (107325468): fibroblast growth factor 22 isoform X1 [K04358]
* FGF10 (107305970): fibroblast growth factor 10 [K04358]
* FGF19 (107314429): fibroblast growth factor 19 [K22603]
* FGF23 (107317989): fibroblast growth factor 23 [K22428]
* VEGFA (107311307): vascular endothelial growth factor A isoform X6 [K05448]
* VEGFD (107325582): vascular endothelial growth factor D isoform X1 [K05449]
* VEGFC (107313491): LOW QUALITY PROTEIN: vascular endothelial growth factor C [K05449]
* NGF (107324926): beta-nerve growth factor isoform X1 [K02582]
* HGF (107321440): hepatocyte growth factor isoform X1 [K05460]
* MST1 (107319600): hepatocyte growth factor-like protein isoform X1 [K23441]
* GDNF (107305873): glial cell line-derived neurotrophic factor isoform X1 [K05452]
* EGFR (107309802): epidermal growth factor receptor isoform X1 [K04361; EC 2.7.10.1]
* ERBB2 (107325215): receptor tyrosine-protein kinase erbB-2 [K05083; EC 2.7.10.1]
* ERBB3 (107325755): LOW QUALITY PROTEIN: receptor tyrosine-protein kinase erbB-3 [K05084; EC 2.7.10.1]
* ERBB4 (107316482): receptor tyrosine-protein kinase erbB-4 isoform X2 [K05085; EC 2.7.10.1]
* PDGFRA (107313741): platelet-derived growth factor receptor alpha [K04363; EC 2.7.10.1]
* PDGFRB (107320191): platelet-derived growth factor receptor beta [K05089; EC 2.7.10.1]
* FGFR1 (107323773): fibroblast growth factor receptor 1 isoform X1 [K04362; EC 2.7.10.1]
* FGFR2 (107316195): fibroblast growth factor receptor 2 isoform X1 [K05093; EC 2.7.10.1]
* FGFR3 (107313983): LOW QUALITY PROTEIN: fibroblast growth factor receptor 3 [K05094; EC 2.7.10.1]
* FGFR4 (107320486): fibroblast growth factor receptor 4 isoform X1 [K05095; EC 2.7.10.1]
* FLT1 (107308289): vascular endothelial growth factor receptor 1 [K05096; EC 2.7.10.1]
* 107312792: vascular endothelial growth factor receptor kdr-like isoform X1 [K05096; EC 2.7.10.1]
* FLT4 (107320206): vascular endothelial growth factor receptor 3 isoform X1 [K05097; EC 2.7.10.1]
* KDR (107313758): vascular endothelial growth factor receptor 2 [K05098; EC 2.7.10.1]
* NTRK1 (107324385): high affinity nerve growth factor receptor [K03176; EC 2.7.10.1]
* NTRK2 (107306253): BDNF/NT-3 growth factors receptor isoform X1 [K04360; EC 2.7.10.1]
* NTRK3 (107318811): NT-3 growth factor receptor isoform X1 [K05101; EC 2.7.10.1]
* MET (107309125): hepatocyte growth factor receptor [K05099; EC 2.7.10.1]
* MST1R (107319615): macrophage-stimulating protein receptor isoform X1 [K05100; EC 2.7.10.1]
* RET (107315612): proto-oncogene tyrosine-protein kinase receptor Ret isoform X1 [K05126; EC 2.7.10.1]
* 107319229: M1-specific T cell receptor beta chain-like [K10785]
* 107319258: M1-specific T cell receptor beta chain-like [K10785]
* PLCD1 (107308792): 1-phosphatidylinositol 4,5-bisphosphate phosphodiesterase delta-1 isoform X1 [K05857; EC 3.1.4.11]
* PLCD4 (107316914): 1-phosphatidylinositol 4,5-bisphosphate phosphodiesterase delta-4 isoform X1 [K05857; EC 3.1.4.11]
* PLCD3 (107325007): 1-phosphatidylinositol 4,5-bisphosphate phosphodiesterase delta-3 isoform X1 [K05857; EC 3.1.4.11]
* PLCB3 (107307599): LOW QUALITY PROTEIN: 1-phosphatidylinositol 4,5-bisphosphate phosphodiesterase beta-3-like [K05858; EC 3.1.4.11]
* PLCB4 (107310934): 1-phosphatidylinositol 4,5-bisphosphate phosphodiesterase beta-4 isoform X1 [K05858; EC 3.1.4.11]
* PLCB1 (107310953): 1-phosphatidylinositol 4,5-bisphosphate phosphodiesterase beta-1 isoform X1 [K05858; EC 3.1.4.11]
* PLCB2 (107314230): 1-phosphatidylinositol 4,5-bisphosphate phosphodiesterase beta-2 isoform X2 [K05858; EC 3.1.4.11]
* PLCG1 (107322901): 1-phosphatidylinositol 4,5-bisphosphate phosphodiesterase gamma-1 isoform X1 [K01116; EC 3.1.4.11]
* 107310620: 1-phosphatidylinositol 4,5-bisphosphate phosphodiesterase gamma-1-like [K01116; EC 3.1.4.11]
* PLCG2 (107319403): 1-phosphatidylinositol 4,5-bisphosphate phosphodiesterase gamma-2 [K05859; EC 3.1.4.11]
* PLCE1 (107316035): 1-phosphatidylinositol 4,5-bisphosphate phosphodiesterase epsilon-1 isoform X2 [K05860; EC 3.1.4.11]
* PLCZ1 (107316456): 1-phosphatidylinositol 4,5-bisphosphate phosphodiesterase zeta-1 [K05861; EC 3.1.4.11]
* ITPR1 (107319899): LOW QUALITY PROTEIN: inositol 1,4,5-trisphosphate receptor type 1 [K04958]
* ITPR2 (107316928): inositol 1,4,5-trisphosphate receptor type 2 [K04959]
* ITPR3 (107324903): inositol 1,4,5-trisphosphate receptor type 3 isoform X1 [K04960]
* CD38 (107313951): ADP-ribosyl cyclase/cyclic ADP-ribose hydrolase 1 isoform X1 [K01242; EC 3.2.2.6, 2.4.99.20]
* TPCN1 (107321349): two pore calcium channel protein 1 isoform X1 [K16896]
* TPCN2 (107314443): two pore calcium channel protein 2 [K14077]
* MCOLN2 (107317570): mucolipin-2 isoform X1 [K04993]
* MCOLN3 (107317564): mucolipin-3 [K04994]
* SPHK1 (107322120): sphingosine kinase 1 isoform X1 [K04718; EC 2.7.1.91]
* MCU (107315700): calcium uniporter protein, mitochondrial isoform X1 [K20858]
* VDAC1 (107320177): voltage-dependent anion-selective channel protein 1 [K05862]
* VDAC2 (107315829): voltage-dependent anion-selective channel protein 2 isoform X1 [K15040]
* VDAC3 (107323745): voltage-dependent anion-selective channel protein 3 isoform X1 [K15041]
* SLC25A6 (107305856): ADP/ATP translocase 3 [K05863]
* SLC25A5 (107312944): ADP/ATP translocase 2 [K05863]
* SLC25A4 (107313279): ADP/ATP translocase 1 [K05863]
* PPIF (107315719): peptidyl-prolyl cis-trans isomerase F, mitochondrial [K09565; EC 5.2.1.8]
* TNNC1 (107319557): troponin C, slow skeletal and cardiac muscles [K05865]
* TNNC2 (107323172): troponin C, skeletal muscle [K12042]
* 107312134: calmodulin, striated muscle [K02183]
* CALM1 (107315214): calmodulin-1 [K02183]
* CALM2 (107311165): calmodulin-2 [K02183]
* CALML4 (107318948): calmodulin-like protein 4 [K02183]
* PHKG1 (107322445): phosphorylase b kinase gamma catalytic chain, skeletal muscle/heart isoform [K00871; EC 2.7.11.19]
* PHKA1 (107312519): phosphorylase b kinase regulatory subunit alpha, skeletal muscle isoform isoform X1 [K07190]
* PHKB (107319241): phosphorylase b kinase regulatory subunit beta isoform X2 [K07190]
* PHKA2 (107325369): phosphorylase b kinase regulatory subunit alpha, liver isoform isoform X1 [K07190]
* 107325036: myosin light chain kinase, smooth muscle-like [K00907; EC 2.7.11.18]
* MYLK4 (107309576): LOW QUALITY PROTEIN: myosin light chain kinase family member 4 [K00907; EC 2.7.11.18]
* MYLK (107316813): myosin light chain kinase, smooth muscle isoform X1 [K00907; EC 2.7.11.18]
* MYLK3 (107319273): myosin light chain kinase 3 isoform X1 [K00907; EC 2.7.11.18]
* MYLK2 (107323244): myosin light chain kinase 2, skeletal/cardiac muscle [K00907; EC 2.7.11.18]
* CAMK1D (107317642): calcium/calmodulin-dependent protein kinase type 1D isoform X1 [K08794; EC 2.7.11.17]
* CAMK1G (107324780): calcium/calmodulin-dependent protein kinase type 1G [K08794; EC 2.7.11.17]
* CAMK1 (107319810): calcium/calmodulin-dependent protein kinase type 1 [K08794; EC 2.7.11.17]
* CAMK2D (107313595): calcium/calmodulin-dependent protein kinase type II subunit delta isoform X1 [K04515; EC 2.7.11.17]
* CAMK2G (107315812): calcium/calmodulin-dependent protein kinase type II subunit gamma isoform X8 [K04515; EC 2.7.11.17]
* CAMK2B (107323605): calcium/calmodulin-dependent protein kinase type II subunit beta [K04515; EC 2.7.11.17]
* CAMK2A (107320147): calcium/calmodulin-dependent protein kinase type II subunit alpha isoform X1 [K04515; EC 2.7.11.17]
* 107325456: calcium/calmodulin-dependent protein kinase type IV-like [K05869; EC 2.7.11.17]
* CAMK4 (107306359): calcium/calmodulin-dependent protein kinase type IV isoform X2 [K05869; EC 2.7.11.17]
* PPP3CC (107307315): serine/threonine-protein phosphatase 2B catalytic subunit gamma isoform [K04348; EC 3.1.3.16]
* PPP3CA (107313629): serine/threonine-protein phosphatase 2B catalytic subunit alpha isoform isoform X1 [K04348; EC 3.1.3.16]
* PPP3CB (107315797): serine/threonine-protein phosphatase 2B catalytic subunit beta isoform isoform X1 [K04348; EC 3.1.3.16]
* PPP3R1 (107310666): calcineurin subunit B type 1 [K06268]
* TFEB (107324898): transcription factor EB [K15590]
* NFATC1 (107309755): nuclear factor of activated T-cells, cytoplasmic 1 isoform X1 [K04446]
* NFATC2 (107323217): nuclear factor of activated T-cells, cytoplasmic 2 [K17332]
* NFATC3 (107319154): nuclear factor of activated T-cells, cytoplasmic 3 isoform X1 [K17333]
* NOS1 (107321466): nitric oxide synthase, brain isoform X3 [K13240; EC 1.14.13.39]
* NOS2 (107322733): nitric oxide synthase, inducible [K13241; EC 1.14.13.39]
* NOS3 (107308662): nitric oxide synthase, endothelial [K13242; EC 1.14.13.39]
* PDE1C (107309889): calcium/calmodulin-dependent 3',5'-cyclic nucleotide phosphodiesterase 1C isoform X2 [K13755; EC 3.1.4.17]
* PDE1A (107316592): calcium/calmodulin-dependent 3',5'-cyclic nucleotide phosphodiesterase 1A isoform X2 [K13755; EC 3.1.4.17]
* PDE1B (107325730): calcium/calmodulin-dependent 3',5'-cyclic nucleotide phosphodiesterase 1B isoform X1 [K13755; EC 3.1.4.17]
* PTK2B (107312386): protein-tyrosine kinase 2-beta isoform X1 [K05871; EC 2.7.10.2]
* ITPKB (107310894): inositol-trisphosphate 3-kinase B [K00911; EC 2.7.1.127]
* ITPKA (107314728): inositol-trisphosphate 3-kinase A isoform X1 [K00911; EC 2.7.1.127]
* PRKCA (107322193): protein kinase C alpha type isoform X1 [K02677; EC 2.7.11.13]
* PRKCB (107320755): protein kinase C beta type isoform X1 [K19662; EC 2.7.11.13]
* PRKCG (107307120): LOW QUALITY PROTEIN: protein kinase C gamma type-like [K19663; EC 2.7.11.13]
